MapMan bin: Protein biosynthesis > ribosome biogenesis > large ribosomal subunit (LSU) > LSU proteome > component RPL30
Species: Carica papaya
Database: MapMan bin assignment (PLAZA 5.0)
Identifier: 17.1.2.1.31
Parent bin: Protein biosynthesis > ribosome biogenesis > large ribosomal subunit (LSU) > LSU proteome

Genes assigned to this bin (2):
- Cpa.g.sc46.30
- Cpa.g.sc2.435
